Organism: Sinomicrobium oceani. Proteins placed by automatic annotation (unreviewed entries).

Member: N-acetylmuramic acid 6-phosphate etherase (EC 4.2.1.126). Genes: murQ (SAMN02927921_02727, A0A1K1QNI1)
  N-acetyl-D-muramate 6-phosphate + H2O = N-acetyl-D-glucosamine 6-phosphate + (R)-lactate [RHEA:26410]

Pathway: N-acetylmuramate degradation (amino-sugar metabolism) in Sinomicrobium oceani.
